A KEGG organism pathway
Organism: Ursus arctos (brown bear) (Eukaryotes > Animals > Mammals > Carnivora)
The steps and any description are KEGG's general ones. This genome's genes are matched to them by orthology.

Interactions and regulation (reference wiring, genes placed by orthology):
Key: -> activation, -| inhibition, => induced expression, =| repressed expression, --- binding, -+- dissociation, ..> indirect effect, -/- lost interaction, ... state change.
HPSE/HPSE2 ... SDC1
SDC1 -> MAPK1/MAPK3 (phosphorylation, indirect effect)
MAPK1/MAPK3 => MMP9; PLAU; PLAUR (indirect effect)
MMP9 -| SDC1
ERBB2 -> GRB2
ERBB2 --- CD44
CD44 -> VAV1/VAV3/VAV2
CD44 --- Hyaluronic acid
VAV1/VAV3/VAV2 -> RAC1
GRB2 -> HRAS group (HRAS, KRAS, NRAS, RRAS, RRAS2, MRAS, 113257418 [HRAS]) (indirect effect)
HRAS group -> BRAF/RAF1/ARAF
BRAF/RAF1/ARAF -> MAP2K1/MAP2K2 (phosphorylation)
MAP2K1/MAP2K2 -> MAPK1/MAPK3 (phosphorylation)
SRC -> CTTN/HCLS1 (phosphorylation)
COL1A2/COL1A1 -> ITGA2/ITGB1
VTN -> ITGAV/ITGB3
VTN --- Heparan sulfate
Heparan sulfate --- ITGA2/ITGB1
SDC1 -> ITGAV/ITGB3
CD44 --- CDC42/113265668 [CDC42]; IQGAP1
IQGAP1 -> MAPK1/MAPK3
MAPK1/MAPK3 phosphorylates ELK1 and ESR1
ESR1 => CCND1
ELK1 => CCND1
CDC42/113265668 [CDC42] -> PAK1
the complex of CDC42/113265668 [CDC42] + IQGAP1 --- ACTG1/ACTB
RAC1 ..> PAK1
FN1 --- Heparan sulfate
FN1 -> ITGAV/ITGB5
Binding domain for HGF in heparin/heparan sulfate --- HGF
HGF -> MET
MET -> GAB1; GRB2
BRAF/RAF1/ARAF -> MAPK1/MAPK3 (phosphorylation, indirect effect)
GAB1 -> PIK3CB group (PIK3CB, PIK3CA, PIK3CD, PIK3R3, PIK3R1, PIK3R2)
PIK3CB group -> AKT2/AKT3/AKT1 (phosphorylation, indirect effect)
CD44 -> ARHGEF1; ARHGEF12
ARHGEF12 -> RHOA
RHOA -> PLCE1
PLCE1 ..> ITPR1/ITPR2/ITPR3
ITPR1/ITPR2/ITPR3 -> CAMK2D group (CAMK2D, CAMK2B, CAMK2G, CAMK2A) (indirect effect)
ARHGEF1 --- RHOA
RHOA --- ROCK1/ROCK2
ROCK1/ROCK2 ..> ANK2
ROCK1/ROCK2 -> GAB1; SLC9A1; PPP1CB group (PPP1CB, PPP1CA, PPP1CC, PPP1R12A, PPP1R12B, PPP1R12C) (phosphorylation)
FN1 -> ITGA5/ITGB1; SDC2
SDC2 -> EZR; RDX; MSN
EZR -> ACTG1/ACTB
MSN -> ACTG1/ACTB
RDX -> ACTG1/ACTB
SDC1 -> WNT1
WNT1 -> FZD2 group (FZD2, FZD3, FZD4, FZD8, FZD5, FZD6, FZD7, FZD1, FZD10, FZD9)
FZD2 group -> CTNNB1 (indirect effect)
CD44 --- ANK2
ANK2 -> ITPR1/ITPR2/ITPR3
CD44 --- NANOG; TWIST2/TWIST1
NANOG --- the complex of DDX5 + DROSHA; STAT3
FN1 --- Binding domain for FGF2 in heparin/heparan sulfate
FN1 -> SDC4
Binding domain for FGF2 in heparin/heparan sulfate --- FGF2
FGF2 -> FGFR1
FGFR1 -> FRS2; PLCG1/PLCG2
PLCG1/PLCG2 -> PRKCA/PRKCB/PRKCG (indirect effect)
FRS2 -> the complex of GRB2 + PTPN11/113270688 [PTPN11] (indirect effect)
the complex of GRB2 + PTPN11/113270688 [PTPN11] -> SOS1/SOS2
SOS1/SOS2 -> HRAS group
HRAS group -> MAPK1/MAPK3 (phosphorylation, indirect effect)
ITGA5/ITGB1 -> SRC
SRC -> PTK2
SDC4 -> PRKCA; NUDT16L1; PXN; PTK2
the complex of EGFR + CAV1/CAV2/CAV3 ..> CD63
Binding domain for FGF2 in heparin/heparan sulfate --- HBEGF
FGFR1 -> MAPK1/MAPK3 (phosphorylation, indirect effect)
HBEGF -> EGFR
EGFR -> MAPK1/MAPK3 (phosphorylation, indirect effect)
GPC1 -> HBEGF; FGF2
DCN --- IGF1; EGFR; the complex of TLR2 + TLR4; ERBB2/ERBB3/ERBB4; MET
DCN -| TGFB1
IGF1 --- IGF1R
IGF1R -> PIK3CB group (phosphorylation)
PIK3CB group -> PDPK1 (indirect effect)
AKT2/AKT3/AKT1 -> MTOR (indirect effect)
MTOR -> RPS6KB2/RPS6KB1 (phosphorylation)
RPS6KB2/RPS6KB1 -> the complex of EIF4B/113248378 [EIF4B] + RPS6 group (RPS6, 113245065 [RP-S6e], 113247514 [RP-S6e], 113267539 [RP-S6e])
PDPK1 -> RPS6KB2/RPS6KB1 (indirect effect)
EGFR -> CASP3; MAPK1/MAPK3 (indirect effect)
MAPK1/MAPK3 => CDKN1A (indirect effect)
ERBB2/ERBB3/ERBB4 -| CTNNB1; MYC; HIF1A (indirect effect)
MYC => TFAP4
TFAP4 -| CDKN1A
CTNNB1 => VEGFA
HIF1A => VEGFA
the complex of TLR2 + TLR4 => PDCD4; TNF; IL12B (indirect effect)
MET --- CBL
CBL -| MYC; CTNNB1; HIF1A (indirect effect)
CBL => TIMP3; THBS1 (indirect effect)
THBS1 -| MMP2; MMP9
MMP2 -| VEGFA
VEGFA -| KDR
MMP9 -| VEGFA
TIMP3 -| MMP2; MMP9
Heparan sulfate --- WNT1 group (WNT1, WNT2B, WNT2, WNT3A, WNT3, WNT4, WNT5A, WNT5B, WNT6, WNT7B, WNT7A, WNT8B, WNT8A, WNT9A, WNT10A, WNT10B, WNT11, WNT16)
WNT1 group -> FZD2 group
GPC3 -> IGF2; WNT1 group
IGF2 -> IGF1R
IGF1R -> MAPK1/MAPK3 (phosphorylation, indirect effect)
SHH/IHH --- Heparan sulfate
SHH/IHH -> GPC3
SHH/IHH -+- PTCH1
PTCH1 --- SMO
LUM -> FASLG
LUM -| MDM2; TGFB2
FASLG -> FAS
TGFB2 -> SMAD2 (phosphorylation, indirect effect)
MDM2 -| TP53
HSPG2 -> ITGA2/ITGB1; VEGFA
HSPG2 ... HSPG2
ITGA2/ITGB1 -> PTPN6; PRKACA/PRKACB
PTPN6 -| KDR (dephosphorylation)
PRKACA/PRKACB -> PTK2 (phosphorylation)
PTK2 -> MAPK11 group (MAPK11, MAPK12, MAPK14, MAPK13)
MAPK11 group -> HSPB2 (phosphorylation)
VEGFA -> KDR
Heparan sulfate --- VEGFA

Genes:
WNT2B (113244420): protein Wnt-2b [K00182]
WNT2 (113263284): protein Wnt-2 [K00182]
WNT3A (113247468): protein Wnt-3a [K00312]
WNT3 (113265670): proto-oncogene Wnt-3 [K00312]
WNT4 (113268542): protein Wnt-4 isoform X1 [K00408]
WNT5A (113256990): protein Wnt-5a [K00444]
WNT5B (113258043): protein Wnt-5b isoform X1 [K00444]
WNT6 (113250444): protein Wnt-6 [K00445]
WNT7B (113241648): protein Wnt-7b [K00572]
WNT7A (113257229): protein Wnt-7a [K00572]
WNT8B (113251621): protein Wnt-8b [K00714]
WNT8A (113261780): protein Wnt-8a [K00714]
PIK3CB (113253989): phosphatidylinositol 4,5-bisphosphate 3-kinase catalytic subunit beta isoform isoform X1 [K00922; EC 2.7.1.153]
PIK3CA (113254799): phosphatidylinositol 4,5-bisphosphate 3-kinase catalytic subunit alpha isoform [K00922; EC 2.7.1.153]
PIK3CD (113270537): phosphatidylinositol 4,5-bisphosphate 3-kinase catalytic subunit delta isoform isoform X1 [K00922; EC 2.7.1.153]
WNT9A (113247507): protein Wnt-9a isoform X1 [K01064]
PLCG1 (113258609): 1-phosphatidylinositol 4,5-bisphosphate phosphodiesterase gamma-1 isoform X1 [K01116; EC 3.1.4.11]
PLAU (113259193): urokinase-type plasminogen activator [K01348; EC 3.4.21.73]
WNT10A (113248677): protein Wnt-10a [K01357]
WNT10B (113257662): protein Wnt-10b [K01357]
113269768: procathepsin L [K01365; EC 3.4.22.15]
113269787: procathepsin L-like [K01365; EC 3.4.22.15]
113269880: procathepsin L-like [K01365; EC 3.4.22.15]
WNT11 (113269338): protein Wnt-11 [K01384]
MMP2 (113252249): 72 kDa type IV collagenase [K01398; EC 3.4.24.24]
MMP9 (113258671): matrix metalloproteinase-9 [K01403; EC 3.4.24.35]
WNT16 (113266506): protein Wnt-16 [K01558]
CTNNB1 (113253816): catenin beta-1 [K02105]
CASP3 (113262259): caspase-3 isoform X3 [K02187; EC 3.4.22.56]
FZD2 (113265349): frizzled-2 [K02235]
FZD3 (113269945): frizzled-3 isoform X1 [K02329]
FZD4 (113269406): frizzled-4 [K02354]
FZD8 (113244264): frizzled-8 [K02375]
FZD5 (113250522): frizzled-5 [K02375]
FZD6 (113252851): frizzled-6 [K02376]
FZD7 (113250581): frizzled-7 isoform X1 [K02432]
FZD1 (113259790): frizzled-1 [K02432]
PIK3R3 (113254730): phosphatidylinositol 3-kinase regulatory subunit gamma isoform X2 [K02649]
PIK3R1 (113255266): phosphatidylinositol 3-kinase regulatory subunit alpha isoform X1 [K02649]
PIK3R2 (113256705): phosphatidylinositol 3-kinase regulatory subunit beta [K02649]
PRKCA (113265250): protein kinase C alpha type isoform X2 [K02677; EC 2.7.11.13]
113257418: GTPase HRas-like [K02833]
HRAS (125282300): GTPase HRas isoform X1 [K02833]
FZD10 (113267107): frizzled-10 [K02842]
FZD9 (113267800): frizzled-9 [K02842]
113245065: small subunit ribosomal protein S6e [K02991]
113247514: small subunit ribosomal protein S6e [K02991]
RPS6 (113260592): 40S ribosomal protein S6 [K02991]
113267539: small subunit ribosomal protein S6e [K02991]
SOS1 (113241630): LOW QUALITY PROTEIN: son of sevenless homolog 1 [K03099]
SOS2 (113266205): son of sevenless homolog 2 isoform X1 [K03099]
TNF (113243711): tumor necrosis factor [K03156]
WNT1 (113257365): proto-oncogene Wnt-1 [K03209]
113248378: LOW QUALITY PROTEIN: eukaryotic translation initiation factor 4B-like [K03258]
EIF4B (113257571): eukaryotic translation initiation factor 4B isoform X1 [K03258]
DROSHA (113260849): ribonuclease 3 isoform X1 [K03685; EC 3.1.26.3]
PLAUR (113243488): urokinase plasminogen activator surface receptor [K03985]
PRKACA (113247197): cAMP-dependent protein kinase catalytic subunit alpha [K04345; EC 2.7.11.11]
PRKACB (113254486): cAMP-dependent protein kinase catalytic subunit beta isoform X1 [K04345; EC 2.7.11.11]
EGFR (113257444): epidermal growth factor receptor isoform X1 [K04361; EC 2.7.10.1]
FGFR1 (113262086): fibroblast growth factor receptor 1 isoform X1 [K04362; EC 2.7.10.1]
GRB2 (113244637): growth factor receptor-bound protein 2 [K04364]
BRAF (113265167): serine/threonine-protein kinase B-raf isoform X1 [K04365; EC 2.7.11.1]
RAF1 (113257190): RAF proto-oncogene serine/threonine-protein kinase isoform X2 [K04366; EC 2.7.11.1]
MAP2K1 (113240885): dual specificity mitogen-activated protein kinase kinase 1 isoform X1 [K04368; EC 2.7.12.2]
MAP2K2 (113242822): dual specificity mitogen-activated protein kinase kinase 2 [K04369; EC 2.7.12.2]
MAPK1 (113247020): mitogen-activated protein kinase 1 [K04371; EC 2.7.11.24]
MAPK3 (113267646): LOW QUALITY PROTEIN: mitogen-activated protein kinase 3 [K04371; EC 2.7.11.24]
ELK1 (113265986): ETS domain-containing protein Elk-1 [K04375]
MYC (113252726): myc proto-oncogene protein [K04377]
FASLG (113262825): tumor necrosis factor ligand superfamily member 6 [K04389]
FAS (113258968): tumor necrosis factor receptor superfamily member 6 isoform X1 [K04390]
RAC1 (113267943): ras-related C3 botulinum toxin substrate 1 isoform X2 [K04392]
113265668: cell division control protein 42 homolog [K04393]
CDC42 (113268543): cell division control protein 42 homolog [K04393]
PAK1 (113269353): serine/threonine-protein kinase PAK 1 [K04409; EC 2.7.11.1]
MAPK11 (113241613): mitogen-activated protein kinase 11 [K04441; EC 2.7.11.24]
MAPK12 (113241615): mitogen-activated protein kinase 12 [K04441; EC 2.7.11.24]
MAPK14 (113243852): mitogen-activated protein kinase 14 isoform X1 [K04441; EC 2.7.11.24]
MAPK13 (113243854): mitogen-activated protein kinase 13 [K04441; EC 2.7.11.24]
TP53 (113271152): cellular tumor antigen p53 isoform X1 [K04451]
AKT2 (113243572): RAC-beta serine/threonine-protein kinase isoform X2 [K04456; EC 2.7.11.1]
AKT3 (113262966): RAC-gamma serine/threonine-protein kinase isoform X1 [K04456; EC 2.7.11.1]
AKT1 (113267192): RAC-alpha serine/threonine-protein kinase isoform X1 [K04456; EC 2.7.11.1]
SMAD2 (113253394): mothers against decapentaplegic homolog 2 isoform X1 [K04500]
CCND1 (113243982): G1/S-specific cyclin-D1 [K04503]
RHOA (113256876): transforming protein RhoA [K04513]
ROCK1 (113253267): rho-associated protein kinase 1 isoform X1 [K04514; EC 2.7.11.39]
CAMK2D (113255589): calcium/calmodulin-dependent protein kinase type II subunit delta isoform X3 [K04515; EC 2.7.11.17]
CAMK2B (113257849): LOW QUALITY PROTEIN: calcium/calmodulin-dependent protein kinase type II subunit beta [K04515; EC 2.7.11.17]
CAMK2G (113259192): calcium/calmodulin-dependent protein kinase type II subunit gamma isoform X7 [K04515; EC 2.7.11.17]
CAMK2A (113263946): calcium/calmodulin-dependent protein kinase type II subunit alpha isoform X3 [K04515; EC 2.7.11.17]
DCN (113256177): decorin [K04660]
RPS6KB2 (113244028): ribosomal protein S6 kinase beta-2 [K04688; EC 2.7.11.1]
RPS6KB1 (113268897): ribosomal protein S6 kinase beta-1 isoform X1 [K04688; EC 2.7.11.1]
STAT3 (113265422): signal transducer and activator of transcription 3 isoform X1 [K04692]
CBL (113259962): E3 ubiquitin-protein ligase CBL isoform X2 [K04707; EC 2.3.2.27]
ITPR1 (113257114): inositol 1,4,5-trisphosphate receptor type 1 [K04958]
ITPR2 (113257782): inositol 1,4,5-trisphosphate receptor type 2 isoform X1 [K04959]
ITPR3 (113243814): inositol 1,4,5-trisphosphate receptor type 3 isoform X1 [K04960]
ERBB2 (113265512): receptor tyrosine-protein kinase erbB-2 isoform X1 [K05083; EC 2.7.10.1]
ERBB3 (113256440): receptor tyrosine-protein kinase erbB-3 [K05084; EC 2.7.10.1]
ERBB4 (113250501): receptor tyrosine-protein kinase erbB-4 isoform X1 [K05085; EC 2.7.10.1]
IGF1R (113263646): insulin-like growth factor 1 receptor [K05087; EC 2.7.10.1]
KDR (113262503): vascular endothelial growth factor receptor 2 isoform X1 [K05098; EC 2.7.10.1]
MET (113263211): hepatocyte growth factor receptor [K05099; EC 2.7.10.1]
IL12B (113263879): interleukin-12 subunit beta [K05425]
VEGFA (113261040): LOW QUALITY PROTEIN: vascular endothelial growth factor A [K05448]
IGF1 (113256079): insulin-like growth factor I isoform X1 [K05459]
HGF (113259246): hepatocyte growth factor isoform X1 [K05460]
ACTG1 (113244519): actin, cytoplasmic 2 isoform X2 [K05692]
ACTB (113267965): LOW QUALITY PROTEIN: actin, cytoplasmic 1 [K05692]
PTPN6 (113257950): tyrosine-protein phosphatase non-receptor type 6 isoform X2 [K05697; EC 3.1.3.48]
SRC (113258578): proto-oncogene tyrosine-protein kinase Src [K05704; EC 2.7.10.2]
FN1 (113250491): fibronectin isoform X4 [K05717]
ITGB1 (113244232): integrin beta-1 isoform X2 [K05719]
PTK2 (113248466): focal adhesion kinase 1 isoform X1 [K05725; EC 2.7.10.2]
VAV1 (113242671): proto-oncogene vav [K05730]
VAV3 (113244955): guanine nucleotide exchange factor VAV3 isoform X1 [K05730]
VAV2 (113266577): guanine nucleotide exchange factor VAV2 isoform X1 [K05730]
SLC9A1 (113268442): sodium/hydrogen exchanger 1 [K05742]
PXN (113267036): LOW QUALITY PROTEIN: paxillin [K05760]
RDX (113260084): radixin isoform X1 [K05762]
RDX (113260085): radixin isoform X1 [K05762]
MSN (113246893): moesin [K05763]
PLCG2 (113252535): 1-phosphatidylinositol 4,5-bisphosphate phosphodiesterase gamma-2 isoform X1 [K05859; EC 3.1.4.11]
PLCE1 (113243183): 1-phosphatidylinositol 4,5-bisphosphate phosphodiesterase epsilon-1 isoform X1 [K05860; EC 3.1.4.11]
CTTN (113243976): src substrate cortactin isoform X1 [K06106]
HCLS1 (113252106): hematopoietic lineage cell-specific protein [K06106]
PTCH1 (113269779): protein patched homolog 1 isoform X1 [K06225]
SMO (113264033): protein smoothened [K06226]
COL1A2 (113260108): collagen alpha-2(I) chain [K06236]
COL1A1 (113265614): collagen alpha-1(I) chain [K06236]
VTN (113269030): vitronectin [K06251]
HSPG2 (113268545): basement membrane-specific heparan sulfate proteoglycan core protein isoform X4 [K06255]
CD44 (113265043): CD44 antigen isoform X1 [K06256]
SDC1 (113270259): syndecan-1 [K06257]
PPP1CB (113240761): serine/threonine-protein phosphatase PP1-beta catalytic subunit [K06269; EC 3.1.3.16]
PPP1CA (113244033): serine/threonine-protein phosphatase PP1-alpha catalytic subunit [K06269; EC 3.1.3.16]
PPP1CC (113266966): serine/threonine-protein phosphatase PP1-gamma catalytic subunit [K06269; EC 3.1.3.16]
PPP1R12A (113256222): protein phosphatase 1 regulatory subunit 12A isoform X5 [K06270]
PDPK1 (113245405): 3-phosphoinositide-dependent protein kinase 1 isoform X2 [K06276; EC 2.7.11.1]
CAV1 (113263202): caveolin-1 isoform X1 [K06278]
ITGA2 (113263908): integrin alpha-2 isoform X1 [K06481]
ITGA5 (113257516): integrin alpha-5 isoform X4 [K06484]
ITGAV (113250684): integrin alpha-V isoform X3 [K06487]
ITGB3 (113265309): integrin beta-3 isoform X1 [K06493]
CD63 (113256459): CD63 antigen [K06497]
ITGB5 (113252506): integrin beta-5 isoform X1 [K06588]
CDKN1A (113243864): cyclin-dependent kinase inhibitor 1 [K06625]
MDM2 (113256295): E3 ubiquitin-protein ligase Mdm2 isoform X1 [K06643; EC 2.3.2.27]
MTOR (113270510): serine/threonine-protein kinase mTOR [K07203; EC 2.7.11.1]
PTPN11 (113266983): tyrosine-protein phosphatase non-receptor type 11 [K07293; EC 3.1.3.48]
113270688: tyrosine-protein phosphatase non-receptor type 11-like [K07293; EC 3.1.3.48]
ARHGEF12 (113259947): rho guanine nucleotide exchange factor 12 isoform X1 [K07532]
KRAS (113257792): GTPase KRas isoform X1 [K07827]
NRAS (113244394): GTPase NRas isoform X2 [K07828]
RRAS (113243291): ras-related protein R-Ras isoform X1 [K07829]
RRAS2 (113246246): ras-related protein R-Ras2 isoform X1 [K07830]
MRAS (113253984): ras-related protein M-Ras isoform X1 [K07831]
HPSE (113263199): heparanase isoform X1 [K07964; EC 3.2.1.166]
HPSE2 (113251812): inactive heparanase-2 [K07965; EC 3.2.1.-]
EZR (113259607): LOW QUALITY PROTEIN: ezrin [K08007]
GPC1 (113249723): glypican 1 [K08107]
GPC3 (113270968): glypican 3 [K08109]
LUM (113256178): lumican [K08122]
HIF1A (113242413): hypoxia-inducible factor 1-alpha [K08268]
HBEGF (113261821): proheparin-binding EGF-like growth factor [K08523]
ESR1 (113259567): estrogen receptor [K08550]
ARAF (113265980): serine/threonine-protein kinase A-Raf [K08845; EC 2.7.11.1]
TWIST2 (113249859): twist-related protein 2 isoform X1 [K09069]
TWIST1 (113261121): twist-related protein 1 [K09069]
TFAP4 (113270853): transcription factor AP-4 isoform X1 [K09108]
ANK2 (113255588): ankyrin-2 [K09255]
HOXD10 (113250742): homeobox protein Hox-D10 [K09295]
HSPB2 (113260064): heat shock protein beta-2 [K09543]
GAB1 (113255714): GRB2-associated-binding protein 1 isoform X1 [K09593]
TLR2 (113255769): toll-like receptor 2 [K10159]
TLR4 (113266343): toll-like receptor 4 [K10160]
NANOG (113257426): homeobox protein NANOG isoform X1 [K10164]
SHH (113241522): sonic hedgehog protein [K11988]
IHH (113250443): indian hedgehog protein [K11989]
PPP1R12B (113242537): protein phosphatase 1 regulatory subunit 12B isoform X7 [K12329]
ARHGEF1 (113243505): rho guanine nucleotide exchange factor 1 isoform X3 [K12330]
FRS2 (113256286): fibroblast growth factor receptor substrate 2 [K12461]
DDX5 (113265269): probable ATP-dependent RNA helicase DDX5 [K12823; EC 5.6.2.7]
CAV2 (113263196): caveolin-2 [K12958]
CAV3 (113256564): caveolin-3 [K12959]
TGFB1 (113243540): transforming growth factor beta-1 proprotein isoform X1 [K13375]
TGFB2 (113268733): transforming growth factor beta-2 proprotein isoform X2 [K13376]
IGF2 (113243959): insulin-like growth factor II isoform X1 [K13769]
SDC2 (113252905): syndecan-2 [K16336]
SDC4 (113258649): syndecan 4 [K16338]
IQGAP1 (113263724): ras GTPase-activating-like protein IQGAP1 [K16848]
THBS1 (113242050): thrombospondin-1 [K16857]
PDCD4 (113251928): programmed cell death protein 4 [K16865]
TIMP3 (113256020): metalloproteinase inhibitor 3 [K16866]
NUDT16L1 (113270842): NUDT16-like protein 1 [K16867]
ROCK2 (113269955): rho-associated protein kinase 2 [K17388; EC 2.7.11.39]
PPP1R12C (113247365): protein phosphatase 1 regulatory subunit 12C isoform X1 [K17457]
FGF2 (113255677): LOW QUALITY PROTEIN: fibroblast growth factor 2 [K18497]
PRKCB (113267584): protein kinase C beta type isoform X1 [K19662; EC 2.7.11.13]
PRKCG (113247385): protein kinase C gamma type [K19663; EC 2.7.11.13]

The pathway described above: Proteoglycans in cancer - Ursus arctos (brown bear)
KEGG pathway uah05205
Class: Human Diseases > Cancer: overview

Many proteoglycans (PGs) in the tumor microenvironment have been shown to be key macromolecules that contribute to biology of various types of cancer including proliferation, adhesion, angiogenesis and metastasis, affecting tumor progress. The four main types of proteoglycans include hyaluronan (HA), which does not occur as a PG but in free form, heparan sulfate proteoglycans (HSPGs), chondroitin sulfate proteoglycans (CSPGs), dematan sulfate proteoglycans (DSPG) and keratan sulfate proteoglycans (KSPGs). Among these proteoglycans such as HA, acting with CD44, promotes tumor cell growth and migration, whereas other proteoglycans such as syndecans (-1~-4), glypican (-1, -3) and perlecan may interact with growth factors, cytokines, morphogens and enzymes through HS chains, also leading to tumor growth and invasion. In contrast, some of the small leucine-rich proteolgycans, such as decorin and lumican, can function as tumor repressors, and modulate the signaling pathways by the interaction of their core proteins and multiple receptors.
